UMP biosynthesis via salvage pathway in Apilactobacillus bombintestini

Class: Pyrimidine metabolism. Proteins placed by automatic annotation (unreviewed entries).

Sub-pathway: UMP from uracil
Step 1 of 1: uracil phosphoribosyltransferase (EC 2.4.2.9). Genes: upp (D7I45_04670, A0A387B0Y6)
  UMP + diphosphate = 5-phospho-alpha-D-ribose 1-diphosphate + uracil [RHEA:13017]

Sub-pathway: UMP from uridine
Step 1 of 1: uridine/cytidine kinase (EC 2.7.1.48). Genes: udk (D7I45_03370, A0A387B027)
  uridine + ATP = UMP + ADP + H(+) [RHEA:16825]
  cytidine + ATP = CMP + ADP + H(+) [RHEA:24674]
